AGORA2 Staphylococcus succinus subsp casei DSM 15096: Urea cycle
Organism: Staphylococcus succinus subsp casei DSM 15096
6 reactions and 7 genes.

- Acetyl-CoA + L-glutamate => N-acetyl-L-glutamate(2-) + CoA + H+ in the cytosol. N-acetylglutamate synthase (EC 2.3.1.1), encoded by CD110_RS01935. MetaNetX MNXR30582.
- N(2)-acetyl-L-ornithine + H2O <=> Acetate + Ornithine in the cytosol. Acetylornithine deacetylase, reversible (EC 3.5.1.14, 3.5.1.16), encoded by CD110_RS01925 or CD110_RS13770. MetaNetX MNXR30607.
- Carbamoyl phosphate + Ornithine <=> L-citrulline + H+ + phosphate in the cytosol. ornithine carbamoyltransferase (EC 2.1.3.3), encoded by CD110_RS01905. MetaNetX MNXR51003.
- 2-acetamido-5-oxopentanoate + NADP+ + phosphate <=> N-acetyl-L-gamma-glutamyl phosphate(3-) + H+ + NADPH in the cytosol. N-acetyl-g-glutamyl-phosphate reductase (EC 1.2.1.38), encoded by CD110_RS01940. MetaNetX MNXR571.
- L-arginine + H2O => Ornithine + Urea in the cytosol. Arginase (EC 3.5.3.1), encoded by CD110_RS07480 or CD110_RS08825. Rhea 20572; KEGG R00551; MetaNetX MNXR95945.
- L-Glutamate 5-semialdehyde => 1-Pyrroline-5-carboxylate + H2O + H+ in the cytosol. L-Glutamate 5-Semialdehyde Dehydratase (Spontaneous), no gene assigned. Rhea 28237; KEGG R03314; MetaNetX MNXR99897.

Genes: CD110_RS01935, CD110_RS01925, CD110_RS13770, CD110_RS01940, CD110_RS07480, CD110_RS08825, CD110_RS01905